phaeogem Schizocladia ischiensis: thiazole component of thiamine diphosphate biosynthesis I
Organism: Schizocladia ischiensis
4 reactions and 12 genes.

1. 1-Deoxy-D-xylulose-5-phosphate pyruvate-lyase (carboxylating) (DXS-RXN)
   H+ + pyruvate + D-glyceraldehyde 3-phosphate -> 1-deoxy-D-xylulose 5-phosphate + CO2  (cytosol)
   Genes: (S_ischiensis_contig1_878_1) or (S_ischiensis_contig43_12961_1)

2. thiazole synthase (THIAZOLSYN2-RXN)
   1-deoxy-D-xylulose 5-phosphate + 2-iminoacetate + a thiocarboxylated-[ThiS sulfur-carrier protein] -> 2-[(2R,5Z)-2-carboxy-4-methylthiazol-5(2H)-ylidene]ethyl phosphate + 2 H2O + a [ThiS sulfur-carrier protein]  (cytosol)
   Genes: S_ischiensis_contig110_2397_1 and S_ischiensis_contig110_2423_1

3. 2-iminoacetate synthase (RXN-11319)
   S-adenosyl-L-methionine + L-tyrosine + NADPH -> 2-iminoacetate + 4-methylphenol + 5'-deoxyadenosine + L-methionine + NADP+ + H+  (cytosol)
   Genes: S_ischiensis_contig24_7490_1

4. cysteine:[ThiI sulfur-carrier protein]-L-cysteine sulfurtransferase desulfurase (RXN-9787)
   L-cysteine + a [ThiI sulfur-carrier protein]-L-cysteine -> L-alanine + a [ThiI sulfur-carrier protein]-S-sulfanyl-L-cysteine  (cytosol)
   Genes: (S_ischiensis_contig24_7376_1) or (S_ischiensis_contig68_17788_1) or (S_ischiensis_contig10_1472_1) or (S_ischiensis_contig10_1473_1) or (S_ischiensis_contig10_1473_1 and S_ischiensis_contig10_1472_1) or (S_ischiensis_contig76_18931_1) or (S_ischiensis_contig15_3674_1 and S_ischiensis_contig15_3672_1)

Genes: S_ischiensis_contig1_878_1, S_ischiensis_contig43_12961_1, S_ischiensis_contig24_7490_1, S_ischiensis_contig24_7376_1, S_ischiensis_contig68_17788_1, S_ischiensis_contig10_1472_1, S_ischiensis_contig10_1473_1, S_ischiensis_contig76_18931_1, S_ischiensis_contig15_3674_1, S_ischiensis_contig15_3672_1, S_ischiensis_contig110_2397_1, S_ischiensis_contig110_2423_1